Lipoic acid metabolism in Moniliophthora perniciosa (strain FA553 / isolate CP02)
Subsystem of Path2Models BMID000000141409, a genome-scale metabolic model of Moniliophthora perniciosa (strain FA553 / isolate CP02). It holds 2 reactions and 1 gene.
The model assigns no subsystems; reactions are grouped by the KEGG pathway of their KEGG reaction, so a group may be only a fragment of its pathway. Arrows are two-way because the pipeline did not curate directions.

1. octanoyl-[acp]:sulfur sulfurtransferase (MNXR60507_i), EC 2.8.1.8
   2 5'-deoxyadenosine + 2 L-methionine zwitterion + Lipoyl-[acp] <=> 2 S-adenosyl-L-methionine + 2 a sulfur acceptor + octanoyl-[acyl-carrier protein]  (intracellular)
   Genes: MPER_02718

2. protein N6-(octanoyl)lysine:sulfur sulfurtransferase (MNXR60506_i), EC 2.8.1.8
   2 5'-deoxyadenosine + 2 L-methionine zwitterion + a [lipoyl-carrier protein] N6-lipoyl-L-lysine <=> 2 S-adenosyl-L-methionine + Protein N6-(octanoyl)lysine + 2 a sulfur acceptor  (intracellular)
   Genes: MPER_02718